# Jcr4S04680.20 targets (part 5 of 6)

Organism: Jatropha curcas
Source: PlantRegMap
Method: promoter scan with the factor's binding motif, no further support

Genes with the motif in their promoter, continued:
Jcr4S09014.10, Jcr4S09015.10, Jcr4S09017.10, Jcr4S09027.20, Jcr4S09027.30, Jcr4S09030.10, Jcr4S09034.10, Jcr4S09035.10, Jcr4S09038.10, Jcr4S09040.10, Jcr4S09059.10, Jcr4S09063.10, Jcr4S09068.20, Jcr4S09079.30, Jcr4S09085.20, Jcr4S09088.30, Jcr4S09098.40, Jcr4S09100.20, Jcr4S09108.20, Jcr4S09111.20, Jcr4S09112.10, Jcr4S09116.10, Jcr4S09117.20, Jcr4S09121.10, Jcr4S09122.10,
Jcr4S09122.30, Jcr4S09122.50, Jcr4S09123.10, Jcr4S09132.10, Jcr4S09138.10, Jcr4S09138.20, Jcr4S09141.20, Jcr4S09145.20, Jcr4S09152.60, Jcr4S09155.10, Jcr4S09162.10, Jcr4S09163.10, Jcr4S09168.40, Jcr4S09169.40, Jcr4S09170.30, Jcr4S09175.20, Jcr4S09179.10, Jcr4S09181.30, Jcr4S09185.10, Jcr4S09194.10, Jcr4S09195.10, Jcr4S09198.20, Jcr4S09198.30, Jcr4S09198.40, Jcr4S09200.10,
Jcr4S09204.20, Jcr4S09206.10, Jcr4S09208.20, Jcr4S09208.30, Jcr4S09208.40, Jcr4S09212.10, Jcr4S09214.10, Jcr4S09224.20, Jcr4S09228.30, Jcr4S09237.10, Jcr4S09237.20, Jcr4S09239.10, Jcr4S09247.20, Jcr4S09247.30, Jcr4S09252.10, Jcr4S09254.10, Jcr4S09257.10, Jcr4S09258.10, Jcr4S09260.10, Jcr4S09262.10, Jcr4S09267.20, Jcr4S09270.10, Jcr4S09273.20, Jcr4S09277.10, Jcr4S09277.20,
Jcr4S09277.30, Jcr4S09279.20, Jcr4S09280.10, Jcr4S09283.20, Jcr4S09284.20, Jcr4S09285.10, Jcr4S09288.30, Jcr4S09289.30, Jcr4S09294.20, Jcr4S09297.10, Jcr4S09298.10, Jcr4S09300.10, Jcr4S09306.10, Jcr4S09307.10, Jcr4S09308.30, Jcr4S09312.10, Jcr4S09313.20, Jcr4S09314.50, Jcr4S09314.60, Jcr4S09315.20, Jcr4S09319.10, Jcr4S09321.40, Jcr4S09325.10, Jcr4S09326.20, Jcr4S09330.10,
Jcr4S09332.20, Jcr4S09337.10, Jcr4S09338.10, Jcr4S09338.40, Jcr4S09342.10, Jcr4S09343.30, Jcr4S09346.20, Jcr4S09348.20, Jcr4S09348.30, Jcr4S09348.60, Jcr4S09349.10, Jcr4S09350.10, Jcr4S09352.70, Jcr4S09356.60, Jcr4S09356.70, Jcr4S09358.30, Jcr4S09359.10, Jcr4S09362.10, Jcr4S09362.20, Jcr4S09363.20, Jcr4S09365.10, Jcr4S09365.20, Jcr4S09368.10, Jcr4S09374.10, Jcr4S09376.30,
Jcr4S09376.40, Jcr4S09377.20, Jcr4S09381.20, Jcr4S09385.10, Jcr4S09388.30, Jcr4S09389.20, Jcr4S09390.20, Jcr4S09391.10, Jcr4S09392.20, Jcr4S09401.10, Jcr4S09404.10, Jcr4S09407.20, Jcr4S09408.10, Jcr4S09411.10, Jcr4S09412.10, Jcr4S09413.10, Jcr4S09414.20, Jcr4S09416.20, Jcr4S09416.60, Jcr4S09418.10, Jcr4S09418.20, Jcr4S09419.10, Jcr4S09421.10, Jcr4S09423.10, Jcr4S09427.30,
Jcr4S09429.10, Jcr4S09431.30, Jcr4S09438.10, Jcr4S09438.20, Jcr4S09442.60, Jcr4S09446.10, Jcr4S09456.10, Jcr4S09457.20, Jcr4S09462.20, Jcr4S09468.20, Jcr4S09470.30, Jcr4S09471.20, Jcr4S09473.40, Jcr4S09474.10, Jcr4S09485.10, Jcr4S09486.20, Jcr4S09487.10, Jcr4S09487.20, Jcr4S09487.40, Jcr4S09490.50, Jcr4S09496.40, Jcr4S09496.50, Jcr4S09497.20, Jcr4S09498.10, Jcr4S09500.10,
Jcr4S09500.20, Jcr4S09514.10, Jcr4S09515.10, Jcr4S09520.10, Jcr4S09529.20, Jcr4S09530.10, Jcr4S09530.20, Jcr4S09531.10, Jcr4S09532.20, Jcr4S09534.10, Jcr4S09539.30, Jcr4S09545.10, Jcr4S09549.10, Jcr4S09553.10, Jcr4S09559.10, Jcr4S09563.10, Jcr4S09563.20, Jcr4S09570.10, Jcr4S09572.10, Jcr4S09572.20, Jcr4S09575.20, Jcr4S09576.20, Jcr4S09576.30, Jcr4S09576.50, Jcr4S09577.10,
Jcr4S09577.20, Jcr4S09579.20, Jcr4S09590.20, Jcr4S09592.10, Jcr4S09593.50, Jcr4S09599.20, Jcr4S09601.30, Jcr4S09606.20, Jcr4S09608.10, Jcr4S09613.10, Jcr4S09613.20, Jcr4S09621.10, Jcr4S09621.20, Jcr4S09621.30, Jcr4S09622.30, Jcr4S09624.20, Jcr4S09627.10, Jcr4S09630.40, Jcr4S09631.20, Jcr4S09632.10, Jcr4S09636.10, Jcr4S09637.10, Jcr4S09644.10, Jcr4S09645.20, Jcr4S09648.20,
Jcr4S09652.20, Jcr4S09657.30, Jcr4S09658.10, Jcr4S09658.40, Jcr4S09659.20, Jcr4S09661.10, Jcr4S09669.20, Jcr4S09669.30, Jcr4S09673.10, Jcr4S09677.10, Jcr4S09677.20, Jcr4S09678.60, Jcr4S09680.10, Jcr4S09686.40, Jcr4S09689.20, Jcr4S09690.10, Jcr4S09695.10, Jcr4S09695.20, Jcr4S09697.10, Jcr4S09698.10, Jcr4S09702.10, Jcr4S09703.40, Jcr4S09704.10, Jcr4S09705.30, Jcr4S09709.20,
Jcr4S09712.10, Jcr4S09713.20, Jcr4S09717.30, Jcr4S09717.40, Jcr4S09721.40, Jcr4S09722.10, Jcr4S09722.30, Jcr4S09723.20, Jcr4S09728.20, Jcr4S09731.20, Jcr4S09731.40, Jcr4S09734.20, Jcr4S09734.30, Jcr4S09734.40, Jcr4S09735.20, Jcr4S09739.10, Jcr4S09742.10, Jcr4S09743.10, Jcr4S09746.10, Jcr4S09751.20, Jcr4S09751.30, Jcr4S09754.20, Jcr4S09755.20, Jcr4S09756.20, Jcr4S09758.30,
Jcr4S09763.20, Jcr4S09766.20, Jcr4S09770.10, Jcr4S09770.30, Jcr4S09771.10, Jcr4S09771.30, Jcr4S09774.10, Jcr4S09774.30, Jcr4S09780.10, Jcr4S09782.10, Jcr4S09785.20, Jcr4S09787.10, Jcr4S09797.20, Jcr4S09802.10, Jcr4S09803.20, Jcr4S09805.10, Jcr4S09806.40, Jcr4S09806.50, Jcr4S09815.20, Jcr4S09819.20, Jcr4S09824.10, Jcr4S09824.20, Jcr4S09826.10, Jcr4S09831.30, Jcr4S09831.40,
Jcr4S09831.50, Jcr4S09833.10, Jcr4S09833.30, Jcr4S09840.10, Jcr4S09846.10, Jcr4S09846.20, Jcr4S09857.20, Jcr4S09859.20, Jcr4S09861.20, Jcr4S09864.30, Jcr4S09864.70, Jcr4S09872.20, Jcr4S09873.30, Jcr4S09874.20, Jcr4S09874.40, Jcr4S09876.10, Jcr4S09876.20, Jcr4S09883.10, Jcr4S09885.10, Jcr4S09894.10, Jcr4S09897.10, Jcr4S09903.10, Jcr4S09904.10, Jcr4S09904.20, Jcr4S09905.20,
Jcr4S09911.10, Jcr4S09918.10, Jcr4S09919.10, Jcr4S09922.10, Jcr4S09922.20, Jcr4S09926.30, Jcr4S09929.10, Jcr4S09931.20, Jcr4S09935.10, Jcr4S09940.10, Jcr4S09940.20, Jcr4S09941.10, Jcr4S09944.10, Jcr4S09952.10, Jcr4S09954.10, Jcr4S09959.10, Jcr4S09959.30, Jcr4S09960.10, Jcr4S09962.10, Jcr4S09964.10, Jcr4S09964.20, Jcr4S09968.20, Jcr4S09971.20, Jcr4S09991.10, Jcr4S09992.30,
Jcr4S09997.10, Jcr4S10008.20, Jcr4S10012.10, Jcr4S10019.10, Jcr4S10020.10, Jcr4S10036.10, Jcr4S10038.10, Jcr4S10043.10, Jcr4S10056.10, Jcr4S10061.10, Jcr4S10067.60, Jcr4S10068.20, Jcr4S10074.10, Jcr4S10074.20, Jcr4S10083.10, Jcr4S10090.10, Jcr4S10092.20, Jcr4S10095.10, Jcr4S10098.10, Jcr4S10106.10, Jcr4S10112.20, Jcr4S10113.10, Jcr4S10118.10, Jcr4S10120.20, Jcr4S10126.20,
Jcr4S10126.30, Jcr4S10132.20, Jcr4S10138.10, Jcr4S10138.20, Jcr4S10139.10, Jcr4S10139.20, Jcr4S10140.10, Jcr4S10141.10, Jcr4S10147.10, Jcr4S10152.30, Jcr4S10166.10, Jcr4S10169.10, Jcr4S10172.10, Jcr4S10178.20, Jcr4S10179.30, Jcr4S10181.10, Jcr4S10193.10, Jcr4S10197.20, Jcr4S10203.10, Jcr4S10204.10, Jcr4S10210.20, Jcr4S10212.10, Jcr4S10218.10, Jcr4S10226.30, Jcr4S10226.40,
Jcr4S10229.20, Jcr4S10230.10, Jcr4S10232.10, Jcr4S10232.20, Jcr4S10239.10, Jcr4S10245.10, Jcr4S10246.10, Jcr4S10247.10, Jcr4S10251.20, Jcr4S10253.10, Jcr4S10256.10, Jcr4S10259.20, Jcr4S10259.30, Jcr4S10274.10, Jcr4S10278.10, Jcr4S10278.20, Jcr4S10279.10, Jcr4S10303.20, Jcr4S10303.30, Jcr4S10312.10, Jcr4S10313.10, Jcr4S10317.20, Jcr4S10321.10, Jcr4S10330.20, Jcr4S10332.10,
Jcr4S10332.20, Jcr4S10335.10, Jcr4S10340.10, Jcr4S10340.20, Jcr4S10341.10, Jcr4S10345.10, Jcr4S10346.10, Jcr4S10361.10, Jcr4S10365.10, Jcr4S10365.30, Jcr4S10365.40, Jcr4S10374.30, Jcr4S10377.40, Jcr4S10387.10, Jcr4S10394.10, Jcr4S10394.20, Jcr4S10396.10, Jcr4S10398.10, Jcr4S10420.10, Jcr4S10426.20, Jcr4S10426.30, Jcr4S10435.10, Jcr4S10436.30, Jcr4S10443.10, Jcr4S10443.20,
Jcr4S10445.10, Jcr4S10446.10, Jcr4S10446.20, Jcr4S10451.10, Jcr4S10464.20, Jcr4S10471.10, Jcr4S10472.10, Jcr4S10473.10, Jcr4S10486.10, Jcr4S10487.40, Jcr4S10490.20, Jcr4S10491.10, Jcr4S10497.20, Jcr4S10501.10, Jcr4S10503.10, Jcr4S10512.10, Jcr4S10516.10, Jcr4S10517.10, Jcr4S10518.10, Jcr4S10519.10, Jcr4S10525.10, Jcr4S10526.10, Jcr4S10528.10, Jcr4S10528.20, Jcr4S10529.30,
Jcr4S10535.10, Jcr4S10536.10, Jcr4S10537.10, Jcr4S10539.10, Jcr4S10540.20, Jcr4S10544.10, Jcr4S10550.10, Jcr4S10554.20, Jcr4S10556.10, Jcr4S10557.10, Jcr4S10560.10, Jcr4S10565.20, Jcr4S10568.10, Jcr4S10570.10, Jcr4S10577.10, Jcr4S10579.20, Jcr4S10588.10, Jcr4S10590.10, Jcr4S10591.10, Jcr4S10593.10, Jcr4S10594.10, Jcr4S10615.10, Jcr4S10647.30, Jcr4S10650.20, Jcr4S10658.10,
Jcr4S10658.30, Jcr4S10674.30, Jcr4S10674.40, Jcr4S10683.10, Jcr4S10684.10, Jcr4S10685.10, Jcr4S10688.10, Jcr4S10696.30, Jcr4S10699.20, Jcr4S10700.10, Jcr4S10707.10, Jcr4S10709.10, Jcr4S10712.20, Jcr4S10715.20, Jcr4S10723.10, Jcr4S10729.10, Jcr4S10731.20, Jcr4S10732.10, Jcr4S10734.20, Jcr4S10737.10, Jcr4S10738.10, Jcr4S10743.10, Jcr4S10748.10, Jcr4S10748.20, Jcr4S10755.10,
Jcr4S10764.10, Jcr4S10764.30, Jcr4S10775.10, Jcr4S10779.20, Jcr4S10779.30, Jcr4S10782.10, Jcr4S10782.20, Jcr4S10783.20, Jcr4S10793.30, Jcr4S10812.20, Jcr4S10815.10, Jcr4S10823.20, Jcr4S10825.10, Jcr4S10831.20, Jcr4S10836.20, Jcr4S10839.20, Jcr4S10845.20, Jcr4S10846.20, Jcr4S10864.20, Jcr4S10874.10, Jcr4S10874.20, Jcr4S10883.10, Jcr4S10884.20, Jcr4S10885.10, Jcr4S10886.10,
Jcr4S10893.10, Jcr4S10901.10, Jcr4S10901.20, Jcr4S10901.30, Jcr4S10901.50, Jcr4S10909.20, Jcr4S10913.30, Jcr4S10925.10, Jcr4S10925.20, Jcr4S10927.30, Jcr4S10932.30, Jcr4S10938.10, Jcr4S10938.20, Jcr4S10939.20, Jcr4S10941.10, Jcr4S10941.20, Jcr4S10948.20, Jcr4S10949.20, Jcr4S10955.10, Jcr4S10955.20, Jcr4S10962.30, Jcr4S10963.40, Jcr4S10963.70, Jcr4S10967.30, Jcr4S10975.20,
Jcr4S10982.30, Jcr4S10983.20, Jcr4S10985.30, Jcr4S10987.20, Jcr4S10988.20, Jcr4S10989.10, Jcr4S10991.20, Jcr4S10992.20, Jcr4S10993.10, Jcr4S10994.10, Jcr4S10996.30, Jcr4S11008.20, Jcr4S11010.20, Jcr4S11013.20, Jcr4S11014.10, Jcr4S11015.20, Jcr4S11015.40, Jcr4S11017.20, Jcr4S11019.10, Jcr4S11029.20, Jcr4S11029.30, Jcr4S11034.10, Jcr4S11034.30, Jcr4S11037.40, Jcr4S11038.20,
Jcr4S11041.30, Jcr4S11042.40, Jcr4S11043.10, Jcr4S11044.10, Jcr4S11044.20, Jcr4S11048.20, Jcr4S11049.10, Jcr4S11050.40, Jcr4S11053.20, Jcr4S11055.40, Jcr4S11055.60, Jcr4S11055.70, Jcr4S11058.10, Jcr4S11059.20, Jcr4S11063.30, Jcr4S11063.60, Jcr4S11066.10, Jcr4S11067.30, Jcr4S11067.40, Jcr4S11068.10, Jcr4S11074.10, Jcr4S11082.10, Jcr4S11083.30, Jcr4S11084.10, Jcr4S11084.20,
Jcr4S11084.50, Jcr4S11087.10, Jcr4S11094.20, Jcr4S11104.20, Jcr4S11104.30, Jcr4S11106.10, Jcr4S11110.20, Jcr4S11112.10, Jcr4S11114.10, Jcr4S11115.30, Jcr4S11120.10, Jcr4S11124.20, Jcr4S11126.10, Jcr4S11127.10, Jcr4S11127.20, Jcr4S11134.10, Jcr4S11145.40, Jcr4S11149.10, Jcr4S11149.20, Jcr4S11150.10, Jcr4S11151.10, Jcr4S11164.10, Jcr4S11167.20, Jcr4S11168.20, Jcr4S11169.20,
Jcr4S11178.10, Jcr4S11179.10, Jcr4S11179.20, Jcr4S11183.20, Jcr4S11188.10, Jcr4S11191.40, Jcr4S11203.10, Jcr4S11205.30, Jcr4S11205.40, Jcr4S11216.10, Jcr4S11218.10, Jcr4S11219.10, Jcr4S11221.10, Jcr4S11224.10, Jcr4S11225.10, Jcr4S11233.20, Jcr4S11237.10, Jcr4S11239.20, Jcr4S11247.30, Jcr4S11248.10, Jcr4S11250.30, Jcr4S11253.10, Jcr4S11258.10, Jcr4S11262.10, Jcr4S11263.10,
Jcr4S11265.20, Jcr4S11265.30, Jcr4S11265.40, Jcr4S11270.10, Jcr4S11276.40, Jcr4S11276.50, Jcr4S11288.10, Jcr4S11305.10, Jcr4S11309.20, Jcr4S11314.40, Jcr4S11316.10, Jcr4S11322.10, Jcr4S11325.20, Jcr4S11325.30, Jcr4S11332.10, Jcr4S11336.20, Jcr4S11341.20, Jcr4S11347.20, Jcr4S11354.30, Jcr4S11355.20, Jcr4S11357.10, Jcr4S11361.10, Jcr4S11362.40, Jcr4S11364.20, Jcr4S11374.10,
Jcr4S11377.10, Jcr4S11387.20, Jcr4S11395.10, Jcr4S11396.20, Jcr4S11396.30, Jcr4S11396.40, Jcr4S11397.10, Jcr4S11401.20, Jcr4S11402.10, Jcr4S11405.30, Jcr4S11409.10, Jcr4S11410.40, Jcr4S11411.10, Jcr4S11413.10, Jcr4S11428.20, Jcr4S11432.20, Jcr4S11433.10, Jcr4S11436.20, Jcr4S11436.30, Jcr4S11440.10, Jcr4S11440.40, Jcr4S11442.10, Jcr4S11444.10, Jcr4S11445.30, Jcr4S11446.10,
Jcr4S11452.20, Jcr4S11452.30, Jcr4S11457.10, Jcr4S11458.20, Jcr4S11461.10, Jcr4S11461.40, Jcr4S11463.20, Jcr4S11470.10, Jcr4S11472.20, Jcr4S11485.10, Jcr4S11495.20, Jcr4S11500.10, Jcr4S11501.10, Jcr4S11507.10, Jcr4S11509.20, Jcr4S11509.30, Jcr4S11509.50, Jcr4S11509.60, Jcr4S11510.10, Jcr4S11511.10, Jcr4S11518.20, Jcr4S11537.10, Jcr4S11542.40, Jcr4S11545.50, Jcr4S11549.20,
Jcr4S11551.20, Jcr4S11551.40, Jcr4S11551.80, Jcr4S11556.30, Jcr4S11562.10, Jcr4S11562.30, Jcr4S11565.10, Jcr4S11570.10, Jcr4S11576.10, Jcr4S11576.20, Jcr4S11581.10, Jcr4S11583.20, Jcr4S11586.20, Jcr4S11587.20, Jcr4S11591.50, Jcr4S11593.20, Jcr4S11595.10, Jcr4S11597.30, Jcr4S11600.20, Jcr4S11602.20, Jcr4S11608.10, Jcr4S11610.20, Jcr4S11610.30, Jcr4S11611.20, Jcr4S11618.10,
Jcr4S11636.10, Jcr4S11638.20, Jcr4S11640.10, Jcr4S11643.10, Jcr4S11645.10, Jcr4S11648.10, Jcr4S11648.20, Jcr4S11653.10, Jcr4S11653.30, Jcr4S11656.20, Jcr4S11659.10, Jcr4S11659.20, Jcr4S11668.10, Jcr4S11669.10, Jcr4S11673.20, Jcr4S11674.10, Jcr4S11675.10, Jcr4S11676.10, Jcr4S11684.10, Jcr4S11687.10, Jcr4S11690.10, Jcr4S11691.10, Jcr4S11697.10, Jcr4S11706.20, Jcr4S11710.10,
Jcr4S11711.10, Jcr4S11719.20, Jcr4S11734.10, Jcr4S11738.10, Jcr4S11744.10, Jcr4S11746.10, Jcr4S11749.10, Jcr4S11762.10, Jcr4S11764.40, Jcr4S11769.10, Jcr4S11772.10, Jcr4S11776.10, Jcr4S11784.10, Jcr4S11792.20, Jcr4S11797.10, Jcr4S11801.20, Jcr4S11801.30, Jcr4S11803.10, Jcr4S11809.10, Jcr4S11809.20, Jcr4S11816.10, Jcr4S11822.10, Jcr4S11824.10, Jcr4S11824.20, Jcr4S11830.10,
Jcr4S11843.10, Jcr4S11847.20, Jcr4S11878.20, Jcr4S11883.40, Jcr4S11884.20, Jcr4S11886.30, Jcr4S11889.10, Jcr4S11891.10, Jcr4S11897.10, Jcr4S11909.10, Jcr4S11911.10, Jcr4S11913.10, Jcr4S11914.10, Jcr4S11927.10, Jcr4S11929.20, Jcr4S11946.10, Jcr4S11951.20, Jcr4S11957.10, Jcr4S11963.20, Jcr4S11965.10, Jcr4S11969.10, Jcr4S11972.10, Jcr4S11972.40, Jcr4S11981.10, Jcr4S11984.10,
Jcr4S11989.10, Jcr4S11996.10, Jcr4S11996.20, Jcr4S12010.10, Jcr4S12013.10, Jcr4S12014.20, Jcr4S12016.20, Jcr4S12017.20, Jcr4S12017.30, Jcr4S12027.10, Jcr4S12044.20, Jcr4S12059.20, Jcr4S12073.20, Jcr4S12074.10, Jcr4S12092.10, Jcr4S12099.10, Jcr4S12107.10, Jcr4S12125.20, Jcr4S12125.30, Jcr4S12142.10, Jcr4S12161.10, Jcr4S12175.10, Jcr4S12175.20, Jcr4S12181.10, Jcr4S12182.10,
Jcr4S12195.10, Jcr4S12200.20, Jcr4S12203.10, Jcr4S12204.10, Jcr4S12208.30, Jcr4S12236.10, Jcr4S12247.10, Jcr4S12247.20, Jcr4S12251.50, Jcr4S12260.10, Jcr4S12266.10, Jcr4S12273.10, Jcr4S12275.20, Jcr4S12282.30, Jcr4S12284.50, Jcr4S12299.10, Jcr4S12301.20, Jcr4S12326.20, Jcr4S12326.30, Jcr4S12340.20, Jcr4S12352.10, Jcr4S12353.20, Jcr4S12358.10, Jcr4S12358.20, Jcr4S12360.10,
Jcr4S12362.10, Jcr4S12364.10, Jcr4S12382.20, Jcr4S12382.30, Jcr4S12390.10, Jcr4S12397.10, Jcr4S12402.100, Jcr4S12405.10, Jcr4S12421.20, Jcr4S12429.10, Jcr4S12446.10, Jcr4S12462.10, Jcr4S12470.10, Jcr4S12477.10, Jcr4S12478.10, Jcr4S12484.10, Jcr4S12489.10, Jcr4S12504.10, Jcr4S12506.10, Jcr4S12512.10, Jcr4S12524.10, Jcr4S12533.20, Jcr4S12537.20, Jcr4S12539.30, Jcr4S12541.20,
Jcr4S12550.10, Jcr4S12558.10, Jcr4S12563.20, Jcr4S12566.10, Jcr4S12576.10, Jcr4S12580.20, Jcr4S12587.20, Jcr4S12588.10, Jcr4S12590.20, Jcr4S12590.30, Jcr4S12596.10, Jcr4S12596.20, Jcr4S12611.20, Jcr4S12616.20, Jcr4S12623.10, Jcr4S12635.10, Jcr4S12636.20, Jcr4S12639.10, Jcr4S12641.10, Jcr4S12648.10, Jcr4S12650.20, Jcr4S12651.20, Jcr4S12652.10, Jcr4S12658.10, Jcr4S12668.10,
Jcr4S12670.10, Jcr4S12672.20, Jcr4S12679.10, Jcr4S12683.20, Jcr4S12687.20, Jcr4S12691.20, Jcr4S12693.20, Jcr4S12700.10, Jcr4S12719.10, Jcr4S12722.10, Jcr4S12738.20, Jcr4S12740.10, Jcr4S12759.20, Jcr4S12766.10, Jcr4S12792.10, Jcr4S12793.10, Jcr4S12801.10, Jcr4S12802.10, Jcr4S12806.10, Jcr4S12806.40, Jcr4S12806.50, Jcr4S12815.20, Jcr4S12821.10, Jcr4S12825.10, Jcr4S12834.30,
Jcr4S12849.20, Jcr4S12858.10, Jcr4S12858.20, Jcr4S12859.30, Jcr4S12859.50, Jcr4S12861.10, Jcr4S12861.20, Jcr4S12871.10, Jcr4S12872.10, Jcr4S12873.20, Jcr4S12878.10, Jcr4S12894.30, Jcr4S12900.10, Jcr4S12902.10, Jcr4S12902.20, Jcr4S12905.10, Jcr4S12913.10, Jcr4S12915.20, Jcr4S12915.30, Jcr4S12921.10, Jcr4S12943.10, Jcr4S12947.10, Jcr4S12948.10, Jcr4S12949.10, Jcr4S12949.20,
Jcr4S12957.10, Jcr4S12958.20, Jcr4S12958.40, Jcr4S12959.20, Jcr4S12959.50, Jcr4S12964.30, Jcr4S12971.10, Jcr4S12978.10, Jcr4S12978.20, Jcr4S12978.30, Jcr4S12978.40, Jcr4S12979.10, Jcr4S12982.30, Jcr4S12985.20, Jcr4S12987.10, Jcr4S12990.10, Jcr4S12996.20, Jcr4S13001.10, Jcr4S13004.10, Jcr4S13007.10, Jcr4S13009.30, Jcr4S13017.10, Jcr4S13021.30, Jcr4S13021.40, Jcr4S13021.60,
Jcr4S13022.10, Jcr4S13027.10, Jcr4S13032.10, Jcr4S13035.20, Jcr4S13035.30, Jcr4S13036.30, Jcr4S13041.20, Jcr4S13045.20, Jcr4S13051.10, Jcr4S13051.20, Jcr4S13053.20, Jcr4S13058.40, Jcr4S13061.20, Jcr4S13063.10, Jcr4S13063.20, Jcr4S13063.50, Jcr4S13065.20, Jcr4S13066.10, Jcr4S13067.10, Jcr4S13077.20, Jcr4S13084.10, Jcr4S13087.30, Jcr4S13088.20, Jcr4S13088.30, Jcr4S13093.10,
Jcr4S13106.10, Jcr4S13107.10, Jcr4S13108.20, Jcr4S13112.30, Jcr4S13113.20, Jcr4S13115.20, Jcr4S13118.10, Jcr4S13119.10, Jcr4S13122.10, Jcr4S13125.10, Jcr4S13126.20, Jcr4S13128.10, Jcr4S13133.10, Jcr4S13137.30, Jcr4S13140.10, Jcr4S13140.30, Jcr4S13145.10, Jcr4S13149.20, Jcr4S13155.10, Jcr4S13160.10, Jcr4S13163.40, Jcr4S13165.20, Jcr4S13170.30, Jcr4S13171.20, Jcr4S13171.30,
Jcr4S13172.10, Jcr4S13172.20, Jcr4S13186.10, Jcr4S13192.20, Jcr4S13193.30, Jcr4S13195.30, Jcr4S13195.40, Jcr4S13195.80, Jcr4S13198.30, Jcr4S13199.10, Jcr4S13203.10, Jcr4S13208.10, Jcr4S13209.20, Jcr4S13212.20, Jcr4S13213.20, Jcr4S13215.20, Jcr4S13215.60, Jcr4S13216.10, Jcr4S13227.20, Jcr4S13228.30, Jcr4S13230.20, Jcr4S13233.10, Jcr4S13234.20, Jcr4S13235.10, Jcr4S13237.20,
Jcr4S13239.10, Jcr4S13244.10, Jcr4S13247.10, Jcr4S13249.10, Jcr4S13252.20, Jcr4S13255.10, Jcr4S13256.20, Jcr4S13264.10, Jcr4S13271.10, Jcr4S13274.10, Jcr4S13275.10, Jcr4S13278.10, Jcr4S13282.10, Jcr4S13285.10, Jcr4S13285.20, Jcr4S13295.10, Jcr4S13297.20, Jcr4S13299.10, Jcr4S13303.20, Jcr4S13323.50, Jcr4S13325.20, Jcr4S13326.20, Jcr4S13326.30, Jcr4S13336.40, Jcr4S13337.20,
Jcr4S13339.10, Jcr4S13352.20, Jcr4S13356.10, Jcr4S13360.30, Jcr4S13370.20, Jcr4S13376.30, Jcr4S13376.50, Jcr4S13391.10, Jcr4S13391.20, Jcr4S13407.20, Jcr4S13407.30, Jcr4S13408.20, Jcr4S13410.20, Jcr4S13422.10, Jcr4S13437.20, Jcr4S13438.10, Jcr4S13439.20, Jcr4S13455.10, Jcr4S13459.10, Jcr4S13460.20, Jcr4S13463.10, Jcr4S13470.30, Jcr4S13473.20, Jcr4S13477.10, Jcr4S13481.10,
Jcr4S13501.20, Jcr4S13505.10, Jcr4S13516.20, Jcr4S13516.50, Jcr4S13521.10, Jcr4S13529.10, Jcr4S13532.20, Jcr4S13542.20, Jcr4S13545.20, Jcr4S13547.20, Jcr4S13550.10, Jcr4S13551.10, Jcr4S13553.10, Jcr4S13553.20, Jcr4S13557.10, Jcr4S13566.40, Jcr4S13567.20, Jcr4S13568.20, Jcr4S13569.10, Jcr4S13571.10, Jcr4S13572.30, Jcr4S13575.10, Jcr4S13578.30, Jcr4S13578.40, Jcr4S13584.10,
Jcr4S13590.30, Jcr4S13590.50, Jcr4S13591.10, Jcr4S13594.20, Jcr4S13599.30, Jcr4S13604.20, Jcr4S13608.30, Jcr4S13627.10, Jcr4S13633.10, Jcr4S13643.30, Jcr4S13643.40, Jcr4S13643.50, Jcr4S13647.30, Jcr4S13647.50, Jcr4S13655.20, Jcr4S13657.10, Jcr4S13668.10, Jcr4S13672.20, Jcr4S13674.10, Jcr4S13674.30, Jcr4S13677.10, Jcr4S13680.20, Jcr4S13681.10, Jcr4S13681.20, Jcr4S13688.10,
Jcr4S13688.30, Jcr4S13690.10, Jcr4S13693.20, Jcr4S13694.10, Jcr4S13694.40, Jcr4S13695.20, Jcr4S13695.30, Jcr4S13697.30, Jcr4S13698.20, Jcr4S13710.10, Jcr4S13715.20, Jcr4S13719.20, Jcr4S13719.30, Jcr4S13725.20, Jcr4S13730.20, Jcr4S13743.20, Jcr4S13751.20, Jcr4S13752.20, Jcr4S13753.20, Jcr4S13755.10, Jcr4S13760.50, Jcr4S13761.30, Jcr4S13762.20, Jcr4S13762.30, Jcr4S13764.20,
Jcr4S13764.40, Jcr4S13766.30, Jcr4S13767.10, Jcr4S13767.50, Jcr4S13769.30, Jcr4S13778.20, Jcr4S13780.20, Jcr4S13783.30, Jcr4S13783.40, Jcr4S13785.20, Jcr4S13788.20, Jcr4S13793.20, Jcr4S13799.20, Jcr4S13805.10, Jcr4S13811.20, Jcr4S13812.20, Jcr4S13815.10, Jcr4S13815.20, Jcr4S13815.40, Jcr4S13822.10, Jcr4S13822.20, Jcr4S13822.30, Jcr4S13822.40, Jcr4S13825.10, Jcr4S13825.20,
Jcr4S13825.30, Jcr4S13836.10, Jcr4S13850.30, Jcr4S13852.10, Jcr4S13852.40, Jcr4S13859.10, Jcr4S13859.20, Jcr4S13875.10, Jcr4S13876.20, Jcr4S13879.10, Jcr4S13887.10, Jcr4S13892.30, Jcr4S13904.10, Jcr4S13904.30, Jcr4S13909.10, Jcr4S13914.10, Jcr4S13916.20, Jcr4S13925.10, Jcr4S13928.10, Jcr4S13936.20, Jcr4S13939.10, Jcr4S13943.10, Jcr4S13946.10, Jcr4S13964.10, Jcr4S13967.10,
Jcr4S13973.10, Jcr4S13982.10, Jcr4S13983.10, Jcr4S13983.20, Jcr4S13994.10, Jcr4S13996.10, Jcr4S14002.10, Jcr4S14002.20, Jcr4S14013.20, Jcr4S14013.50, Jcr4S14014.10, Jcr4S14037.10, Jcr4S14041.10, Jcr4S14043.30, Jcr4S14077.30, Jcr4S14086.10, Jcr4S14090.10, Jcr4S14092.30, Jcr4S14093.10, Jcr4S14095.10, Jcr4S14099.10, Jcr4S14101.10, Jcr4S14117.10, Jcr4S14122.20, Jcr4S14128.10,
Jcr4S14140.10, Jcr4S14141.10, Jcr4S14146.20, Jcr4S14146.30, Jcr4S14146.40, Jcr4S14148.10, Jcr4S14150.20, Jcr4S14158.10, Jcr4S14160.10, Jcr4S14162.10, Jcr4S14163.10, Jcr4S14167.10, Jcr4S14168.20, Jcr4S14170.10, Jcr4S14175.20, Jcr4S14188.10, Jcr4S14196.30, Jcr4S14208.10, Jcr4S14209.10, Jcr4S14217.20, Jcr4S14219.10, Jcr4S14228.10, Jcr4S14229.10, Jcr4S14238.10, Jcr4S14260.10,
Jcr4S14262.20, Jcr4S14267.10, Jcr4S14267.20, Jcr4S14273.10, Jcr4S14279.20, Jcr4S14285.10, Jcr4S14286.10, Jcr4S14290.10, Jcr4S14295.10, Jcr4S14301.30, Jcr4S14327.20, Jcr4S14330.10, Jcr4S14343.10, Jcr4S14348.10, Jcr4S14348.20, Jcr4S14368.10, Jcr4S14369.20, Jcr4S14369.30, Jcr4S14370.20, Jcr4S14377.10, Jcr4S14380.10, Jcr4S14384.10, Jcr4S14390.10, Jcr4S14399.10, Jcr4S14407.10,
Jcr4S14409.10, Jcr4S14418.10, Jcr4S14420.20, Jcr4S14422.30, Jcr4S14437.10, Jcr4S14444.10, Jcr4S14448.10, Jcr4S14451.40, Jcr4S14461.30, Jcr4S14475.10, Jcr4S14476.10, Jcr4S14493.10, Jcr4S14507.10, Jcr4S14508.10, Jcr4S14520.20, Jcr4S14537.10, Jcr4S14549.10, Jcr4S14568.10, Jcr4S14569.10, Jcr4S14571.10, Jcr4S14575.10, Jcr4S14579.10, Jcr4S14587.10, Jcr4S14595.10, Jcr4S14600.10,
Jcr4S14610.10, Jcr4S14617.10, Jcr4S14677.20, Jcr4S14682.10, Jcr4S14684.10, Jcr4S14691.10, Jcr4S14696.10, Jcr4S14721.10, Jcr4S14729.20, Jcr4S14730.30, Jcr4S14738.10, Jcr4S14744.10, Jcr4S14753.10, Jcr4S14761.10, Jcr4S14787.10, Jcr4S14792.10, Jcr4S14798.10, Jcr4S14803.10, Jcr4S14822.10, Jcr4S14826.30, Jcr4S14828.20, Jcr4S14831.10, Jcr4S14841.20, Jcr4S14849.10, Jcr4S14855.10,
Jcr4S14856.20, Jcr4S14858.10, Jcr4S14858.20, Jcr4S14859.10, Jcr4S14859.20, Jcr4S14863.10, Jcr4S14864.20, Jcr4S14865.10, Jcr4S14884.10, Jcr4S14884.20, Jcr4S14885.10, Jcr4S14891.10, Jcr4S14911.10, Jcr4S14935.10, Jcr4S14962.10, Jcr4S14966.10, Jcr4S14974.20, Jcr4S15012.10, Jcr4S15013.10, Jcr4S15026.10, Jcr4S15030.10, Jcr4S15040.10, Jcr4S15044.10, Jcr4S15044.20, Jcr4S15057.10,
Jcr4S15074.10, Jcr4S15075.10, Jcr4S15085.10, Jcr4S15091.20, Jcr4S15093.10, Jcr4S15098.10, Jcr4S15105.10, Jcr4S15105.20, Jcr4S15108.10, Jcr4S15110.10, Jcr4S15111.10, Jcr4S15118.10, Jcr4S15127.10, Jcr4S15137.10, Jcr4S15142.10, Jcr4S15147.20, Jcr4S15149.10, Jcr4S15151.20, Jcr4S15156.10, Jcr4S15167.10, Jcr4S15175.10, Jcr4S15175.20, Jcr4S15177.10, Jcr4S15180.10, Jcr4S15184.10,
Jcr4S15185.20, Jcr4S15195.10, Jcr4S15200.10, Jcr4S15203.10, Jcr4S15208.10, Jcr4S15213.20, Jcr4S15222.20, Jcr4S15225.20, Jcr4S15226.20, Jcr4S15227.10, Jcr4S15232.20, Jcr4S15240.30, Jcr4S15250.10, Jcr4S15258.10, Jcr4S15261.10, Jcr4S15266.10, Jcr4S15278.20, Jcr4S15287.10, Jcr4S15289.10, Jcr4S15291.20, Jcr4S15291.30, Jcr4S15302.20, Jcr4S15309.10, Jcr4S15311.20, Jcr4S15322.10,
Jcr4S15332.10, Jcr4S15342.10, Jcr4S15360.10, Jcr4S15361.20, Jcr4S15367.10, Jcr4S15371.10, Jcr4S15375.10, Jcr4S15380.20, Jcr4S15390.20, Jcr4S15391.10, Jcr4S15398.10, Jcr4S15413.40, Jcr4S15414.10, Jcr4S15422.20, Jcr4S15426.10, Jcr4S15434.10, Jcr4S15438.10, Jcr4S15441.40, Jcr4S15447.10, Jcr4S15453.10, Jcr4S15466.20, Jcr4S15468.10, Jcr4S15496.20, Jcr4S15504.10, Jcr4S15505.10,
Jcr4S15510.10, Jcr4S15518.20, Jcr4S15533.10, Jcr4S15547.10, Jcr4S15564.10, Jcr4S15568.20, Jcr4S15574.10, Jcr4S15575.10, Jcr4S15579.20, Jcr4S15588.10, Jcr4S15589.10, Jcr4S15592.10, Jcr4S15596.40, Jcr4S15598.10, Jcr4S15604.10, Jcr4S15604.20, Jcr4S15605.10, Jcr4S15605.20, Jcr4S15610.20, Jcr4S15619.10, Jcr4S15630.10, Jcr4S15632.10, Jcr4S15639.20, Jcr4S15642.10, Jcr4S15642.20,
Jcr4S15668.20, Jcr4S15671.20, Jcr4S15677.20, Jcr4S15682.10, Jcr4S15690.20, Jcr4S15696.10, Jcr4S15700.10, Jcr4S15708.10, Jcr4S15716.20, Jcr4S15742.10, Jcr4S15754.10, Jcr4S15758.10, Jcr4S15780.10, Jcr4S15799.10, Jcr4S15807.40, Jcr4S15809.10, Jcr4S15809.20, Jcr4S15811.10, Jcr4S15817.10, Jcr4S15819.20, Jcr4S15820.20, Jcr4S15821.10, Jcr4S15824.20, Jcr4S15842.20, Jcr4S15848.20,
Jcr4S15858.10, Jcr4S15858.30, Jcr4S15865.10, Jcr4S15867.20, Jcr4S15869.10, Jcr4S15870.10, Jcr4S15872.10, Jcr4S15874.30, Jcr4S15876.10, Jcr4S15876.20, Jcr4S15879.10, Jcr4S15879.20, Jcr4S15880.20, Jcr4S15880.30, Jcr4S15880.40, Jcr4S15882.20, Jcr4S15883.40, Jcr4S15883.70, Jcr4S15892.10, Jcr4S15894.40, Jcr4S15906.20, Jcr4S15906.30, Jcr4S15907.30, Jcr4S15909.20, Jcr4S15914.10,
Jcr4S15918.10, Jcr4S15922.40, Jcr4S15925.10, Jcr4S15929.10, Jcr4S15930.20, Jcr4S15930.40, Jcr4S15930.70, Jcr4S15935.20, Jcr4S15940.10, Jcr4S15942.30, Jcr4S15943.10, Jcr4S15944.10, Jcr4S15945.10, Jcr4S15949.20, Jcr4S15949.30, Jcr4S15953.10, Jcr4S15973.20, Jcr4S15992.30, Jcr4S15999.10, Jcr4S16001.20, Jcr4S16004.20, Jcr4S16005.10, Jcr4S16005.20, Jcr4S16013.20, Jcr4S16015.10,
Jcr4S16017.10, Jcr4S16018.20, Jcr4S16023.30, Jcr4S16026.20, Jcr4S16027.20, Jcr4S16032.10, Jcr4S16035.10, Jcr4S16040.20, Jcr4S16042.20, Jcr4S16055.40, Jcr4S16058.30, Jcr4S16059.10, Jcr4S16062.30, Jcr4S16063.20, Jcr4S16070.10, Jcr4S16073.10, Jcr4S16074.20, Jcr4S16078.20, Jcr4S16082.30, Jcr4S16086.10, Jcr4S16089.30, Jcr4S16093.10, Jcr4S16095.20, Jcr4S16097.20, Jcr4S16097.30,
Jcr4S16097.40, Jcr4S16102.10, Jcr4S16108.20, Jcr4S16111.10, Jcr4S16111.20, Jcr4S16111.30, Jcr4S16113.10, Jcr4S16114.20, Jcr4S16115.20, Jcr4S16116.40, Jcr4S16117.10, Jcr4S16118.20, Jcr4S16118.30, Jcr4S16118.40, Jcr4S16120.30, Jcr4S16121.20, Jcr4S16121.30, Jcr4S16123.20, Jcr4S16126.20, Jcr4S16126.40, Jcr4S16128.10, Jcr4S16130.20, Jcr4S16136.20, Jcr4S16137.10, Jcr4S16148.10,
Jcr4S16151.20, Jcr4S16159.10, Jcr4S16160.10, Jcr4S16169.10, Jcr4S16177.20, Jcr4S16178.10, Jcr4S16178.20, Jcr4S16178.30, Jcr4S16182.20, Jcr4S16185.10, Jcr4S16191.10, Jcr4S16191.30, Jcr4S16192.20, Jcr4S16197.10, Jcr4S16199.10, Jcr4S16209.10, Jcr4S16215.20, Jcr4S16218.10, Jcr4S16219.10, Jcr4S16219.20, Jcr4S16223.10, Jcr4S16226.20, Jcr4S16236.10, Jcr4S16241.20, Jcr4S16247.20,
Jcr4S16249.20, Jcr4S16249.40, Jcr4S16249.50, Jcr4S16251.10, Jcr4S16252.10, Jcr4S16255.10, Jcr4S16256.10, Jcr4S16264.20, Jcr4S16267.10, Jcr4S16285.20, Jcr4S16291.10, Jcr4S16293.10, Jcr4S16294.10, Jcr4S16300.10, Jcr4S16300.20, Jcr4S16302.20, Jcr4S16303.10, Jcr4S16305.20, Jcr4S16317.20, Jcr4S16319.20, Jcr4S16319.30, Jcr4S16323.10, Jcr4S16333.10, Jcr4S16338.10, Jcr4S16344.10,
Jcr4S16348.10, Jcr4S16349.40, Jcr4S16364.10, Jcr4S16375.10, Jcr4S16380.20, Jcr4S16380.30, Jcr4S16387.30, Jcr4S16390.20, Jcr4S16391.10, Jcr4S16395.10, Jcr4S16408.10, Jcr4S16412.20, Jcr4S16414.10, Jcr4S16422.10, Jcr4S16426.10, Jcr4S16427.20, Jcr4S16448.10, Jcr4S16453.10, Jcr4S16466.20, Jcr4S16471.40, Jcr4S16473.10, Jcr4S16476.10, Jcr4S16481.10, Jcr4S16483.20, Jcr4S16486.10,
Jcr4S16486.30, Jcr4S16491.10, Jcr4S16491.20, Jcr4S16496.10, Jcr4S16498.10, Jcr4S16514.30, Jcr4S16522.20, Jcr4S16533.10, Jcr4S16535.10, Jcr4S16543.10, Jcr4S16546.10, Jcr4S16549.10, Jcr4S16552.10, Jcr4S16553.20, Jcr4S16556.20, Jcr4S16560.50, Jcr4S16566.20, Jcr4S16579.20, Jcr4S16589.10, Jcr4S16593.20, Jcr4S16593.30, Jcr4S16594.10, Jcr4S16598.10, Jcr4S16601.40, Jcr4S16606.10,
Jcr4S16610.10, Jcr4S16615.10, Jcr4S16617.10, Jcr4S16621.20, Jcr4S16622.20, Jcr4S16628.10, Jcr4S16630.20, Jcr4S16636.20, Jcr4S16653.20, Jcr4S16658.30, Jcr4S16659.10, Jcr4S16662.10, Jcr4S16663.10, Jcr4S16669.10, Jcr4S16669.40, Jcr4S16670.20, Jcr4S16675.30, Jcr4S16677.10, Jcr4S16682.10, Jcr4S16687.30, Jcr4S16692.40, Jcr4S16696.10, Jcr4S16712.30, Jcr4S16712.40, Jcr4S16717.10,
Jcr4S16722.20, Jcr4S16724.10, Jcr4S16724.30, Jcr4S16726.10, Jcr4S16726.30, Jcr4S16733.10, Jcr4S16735.10, Jcr4S16744.10, Jcr4S16747.40, Jcr4S16754.10, Jcr4S16755.30, Jcr4S16762.10, Jcr4S16772.10, Jcr4S16775.20, Jcr4S16776.10, Jcr4S16779.10, Jcr4S16785.10, Jcr4S16785.20, Jcr4S16786.40, Jcr4S16788.30, Jcr4S16789.10, Jcr4S16790.10, Jcr4S16790.30, Jcr4S16791.20, Jcr4S16792.10,
Jcr4S16798.10, Jcr4S16801.20, Jcr4S16802.10, Jcr4S16809.20, Jcr4S16810.30, Jcr4S16813.20, Jcr4S16813.40, Jcr4S16815.10, Jcr4S16815.30, Jcr4S16815.40, Jcr4S16816.10, Jcr4S16816.20, Jcr4S16818.10, Jcr4S16826.10, Jcr4S16826.20, Jcr4S16836.10, Jcr4S16841.10, Jcr4S16844.10, Jcr4S16847.20, Jcr4S16852.20, Jcr4S16855.10, Jcr4S16858.10, Jcr4S16862.10, Jcr4S16862.20, Jcr4S16870.10,
Jcr4S16873.10, Jcr4S16877.20, Jcr4S16877.40, Jcr4S16878.30, Jcr4S16884.10, Jcr4S16886.10, Jcr4S16886.20, Jcr4S16887.10, Jcr4S16888.10, Jcr4S16891.10, Jcr4S16892.20, Jcr4S16892.30, Jcr4S16893.10, Jcr4S16897.20, Jcr4S16898.20, Jcr4S16903.20, Jcr4S16908.10, Jcr4S16913.10, Jcr4S16925.10, Jcr4S16934.20, Jcr4S16938.10, Jcr4S16942.10, Jcr4S16948.20, Jcr4S16951.20, Jcr4S16952.40,
Jcr4S16956.20, Jcr4S16959.20, Jcr4S16959.30, Jcr4S16964.30, Jcr4S16966.10, Jcr4S16967.10, Jcr4S16967.30, Jcr4S16973.10, Jcr4S16975.20, Jcr4S16980.20, Jcr4S16981.20, Jcr4S16987.20, Jcr4S16987.30, Jcr4S16994.10, Jcr4S16994.20, Jcr4S16994.30, Jcr4S17001.10, Jcr4S17004.10, Jcr4S17007.20, Jcr4S17007.40, Jcr4S17014.20, Jcr4S17014.50, Jcr4S17015.10, Jcr4S17016.10, Jcr4S17024.10,
Jcr4S17025.10, Jcr4S17025.20, Jcr4S17027.40, Jcr4S17035.20, Jcr4S17040.20, Jcr4S17041.10, Jcr4S17046.20, Jcr4S17047.30, Jcr4S17054.10, Jcr4S17057.20, Jcr4S17063.10, Jcr4S17064.10, Jcr4S17101.10, Jcr4S17109.10, Jcr4S17116.10, Jcr4S17134.10, Jcr4S17136.10, Jcr4S17144.10, Jcr4S17151.10, Jcr4S17161.10, Jcr4S17174.10, Jcr4S17181.10, Jcr4S17182.10, Jcr4S17215.10, Jcr4S17223.10,
Jcr4S17223.20, Jcr4S17229.10, Jcr4S17233.10, Jcr4S17241.10, Jcr4S17244.30, Jcr4S17254.10, Jcr4S17262.10, Jcr4S17299.10, Jcr4S17300.10, Jcr4S17311.10, Jcr4S17319.20, Jcr4S17323.10, Jcr4S17342.10, Jcr4S17379.10, Jcr4S17396.10, Jcr4S17406.10, Jcr4S17412.10, Jcr4S17418.10, Jcr4S17448.10, Jcr4S17453.10, Jcr4S17456.20, Jcr4S17482.10, Jcr4S17515.10, Jcr4S17523.10, Jcr4S17530.10,
Jcr4S17540.10, Jcr4S17541.10, Jcr4S17543.10, Jcr4S17562.10, Jcr4S17587.10, Jcr4S17589.10, Jcr4S17598.10, Jcr4S17600.10, Jcr4S17610.10, Jcr4S17610.20, Jcr4S17612.10, Jcr4S17612.20, Jcr4S17616.10, Jcr4S17621.10, Jcr4S17625.20, Jcr4S17632.10, Jcr4S17639.20, Jcr4S17646.10, Jcr4S17665.10, Jcr4S17670.10, Jcr4S17679.10, Jcr4S17696.10, Jcr4S17700.20, Jcr4S17714.10, Jcr4S17738.10,
Jcr4S17751.10, Jcr4S17766.10, Jcr4S17767.20, Jcr4S17769.10, Jcr4S17772.10, Jcr4S17773.20, Jcr4S17776.20, Jcr4S17777.10, Jcr4S17780.20, Jcr4S17786.10, Jcr4S17787.20, Jcr4S17794.10, Jcr4S17821.10, Jcr4S17823.20, Jcr4S17826.10, Jcr4S17827.10, Jcr4S17833.30, Jcr4S17840.10, Jcr4S17841.20, Jcr4S17845.10, Jcr4S17846.10, Jcr4S17852.30, Jcr4S17857.10, Jcr4S17863.10, Jcr4S17880.10,
Jcr4S17891.10, Jcr4S17895.20, Jcr4S17915.10, Jcr4S17921.10, Jcr4S17924.10, Jcr4S17944.20, Jcr4S17983.10, Jcr4S17995.10, Jcr4S17997.10, Jcr4S18000.10, Jcr4S18012.10, Jcr4S18030.10, Jcr4S18062.10, Jcr4S18076.10, Jcr4S18082.10, Jcr4S18093.10, Jcr4S18095.10, Jcr4S18102.10, Jcr4S18111.10, Jcr4S18126.10, Jcr4S18130.10, Jcr4S18160.10, Jcr4S18195.10, Jcr4S18196.10, Jcr4S18262.10
